Chorismate biosynthesis in Corynebacterium doosanense CAU 212 = DSM 45436

Class: Metabolic intermediate biosynthesis. Proteins placed by automatic annotation (unreviewed entries).

Sub-pathway: chorismate from D-erythrose 4-phosphate and phosphoenolpyruvate
Step 1 of 7: 3-deoxy-7-phosphoheptulonate synthase (EC 2.5.1.54). Genes: CDOO_09510 (A0A097IH63)
  D-erythrose 4-phosphate + phosphoenolpyruvate + H2O = 7-phospho-2-dehydro-3-deoxy-D-arabino-heptonate + phosphate [RHEA:14717]
Step 2 of 7: 3-dehydroquinate synthase (EC 4.2.3.4). Genes: aroB (CDOO_07800, A0A097IGB7)
  7-phospho-2-dehydro-3-deoxy-D-arabino-heptonate = 3-dehydroquinate + phosphate [RHEA:21968]
Step 3 of 7: 3-dehydroquinate dehydratase (EC 4.2.1.10). Genes: aroQ (CDOO_07795, A0A097IGB6)
  3-dehydroquinate = 3-dehydroshikimate + H2O [RHEA:21096]
Step 4 of 7: shikimate dehydrogenase (NADP(+)) (EC 1.1.1.25). Genes: CDOO_07820 (A0A097IGC1)
  shikimate + NADP(+) = 3-dehydroshikimate + NADPH + H(+) [RHEA:17737]
Step 5 of 7: shikimate kinase (EC 2.7.1.71). Genes: aroK (CDOO_07805, A0A097IGE5)
  shikimate + ATP = 3-phosphoshikimate + ADP + H(+) [RHEA:13121]
Step 6 of 7: 3-phosphoshikimate 1-carboxyvinyltransferase (EC 2.5.1.19). Genes: aroA (CDOO_03710, A0A097IEA1)
  3-phosphoshikimate + phosphoenolpyruvate = 5-O-(1-carboxyvinyl)-3-phosphoshikimate + phosphate [RHEA:21256]
Step 7 of 7: chorismate synthase (EC 4.2.3.5). Genes: aroC (CDOO_07810, A0A097IGA3)
  5-O-(1-carboxyvinyl)-3-phosphoshikimate = chorismate + phosphate [RHEA:21020]
